Protein translocation > chloroplast > inner envelope Sec2 post-import insertion system > component SecA2
Lotus japonicus, MapMan bin assignment (PLAZA 5.0)

Identifier: 23.1.4.1
Parent bin: Protein translocation > chloroplast > inner envelope Sec2 post-import insertion system

Genes assigned to this bin (1):
- Lj1g0001372
